Protein biosynthesis > aminoacyl-tRNA synthetase activities > proline-tRNA ligase
Lolium perenne, MapMan bin assignment (PLAZA 5.0)

Identifier: 17.2.17
Parent bin: Protein biosynthesis > aminoacyl-tRNA synthetase activities

Genes assigned to this bin (4):
- V3.Lp_chr2_0G11548
- V3.Lp_chr5_0G6004
- V3.Lp_chr6_0G20512
- V3.Lp_chr7_0.1G2606
